A KEGG organism pathway
Organism: Parasalinivibrio latis (Prokaryotes > Bacteria > other Gammaproteobacteria > Parasalinivibrio)
The steps and any description are KEGG's general ones. This genome's genes are matched to them by orthology.
Only part of this genome's gene assignments is listed here.

Reactions
- 3-Oxo-OPC8-CoA => OPC6-CoA. OPC6-CoA + Acetyl-CoA <=> CoA + 3-Oxo-OPC8-CoA (R07891, EC 2.3.1.16). Catalysed by acetyl-CoA acyltransferase: fadA (NF212_00065), fadI (NF212_12910).
- 3-Oxo-OPC6-CoA => OPC4-CoA. OPC4-CoA + Acetyl-CoA <=> CoA + 3-Oxo-OPC6-CoA (R07895, EC 2.3.1.16). Catalysed by acetyl-CoA acyltransferase: fadA, fadI.
- 3-Oxo-OPC4-CoA => (+)-7-Isojasmonic acid CoA. (+)-7-Isojasmonic acid CoA + Acetyl-CoA <=> CoA + 3-Oxo-OPC4-CoA (R07899, EC 2.3.1.16). Catalysed by acetyl-CoA acyltransferase: fadA, fadI.

The pathway described above: alpha-Linolenic acid metabolism - Parasalinivibrio latis
KEGG pathway plas00592
Class: Metabolism > Lipid metabolism
